Heme A biosynthesis in Bacillus taeanensis

Class: Porphyrin-containing compound metabolism. Proteins placed by automatic annotation (unreviewed entries).

Sub-pathway: heme A from heme O
Step 1 of 1: heme a synthase (EC 1.17.99.9). Genes: ctaA (DS031_06670, A0A366XV35)
  Fe(II)-heme o + 2 A + H2O = Fe(II)-heme a + 2 AH2 [RHEA:63388]
